Tetrahydrofolate biosynthesis in Prolixibacter bellariivorans

Class: Cofactor biosynthesis. Proteins placed by automatic annotation (unreviewed entries).

Sub-pathway: 2-amino-4-hydroxy-6-hydroxymethyl-7,8-dihydropteridine diphosphate from 7,8-dihydroneopterin triphosphate
Step 3 of 4: dihydroneopterin aldolase (EC 4.1.2.25). Genes: PbJCM13498_18870 (A0A5M4AZ14)
  7,8-dihydroneopterin = 6-hydroxymethyl-7,8-dihydropterin + glycolaldehyde [RHEA:10540]

Sub-pathway: 7,8-dihydrofolate from 2-amino-4-hydroxy-6-hydroxymethyl-7,8-dihydropteridine diphosphate and 4-aminobenzoate
Step 1 of 2: dihydropteroate synthase (EC 2.5.1.15). Genes: PbJCM13498_06000 (A0A5M4AWB5)
  (7,8-dihydropterin-6-yl)methyl diphosphate + 4-aminobenzoate = 7,8-dihydropteroate + diphosphate [RHEA:19949]

Sub-pathway: 5,6,7,8-tetrahydrofolate from 7,8-dihydrofolate
Step 1 of 1: dihydrofolate reductase (EC 1.5.1.3). Genes: PbJCM13498_12840 (A0A5M4AXS4)
  (6S)-5,6,7,8-tetrahydrofolate + NADP(+) = 7,8-dihydrofolate + NADPH + H(+) [RHEA:15009]

Not placed at a step:
Other members. Genes: folK_1 (PbJCM13498_13510, A0A5M4AXS2), folK_2 (PbJCM13498_16420, A0A5M4AXY8)
